Riboflavin biosynthesis in Cryptococcus wingfieldii CBS 7118

Class: Cofactor biosynthesis. Proteins placed by automatic annotation (unreviewed entries).

Sub-pathway: 2-hydroxy-3-oxobutyl phosphate from D-ribulose 5-phosphate
Step 1 of 1: 3,4-dihydroxy-2-butanone-4-phosphate synthase (EC 4.1.99.12). Genes: L198_02917 (A0A1E3JKF5)
  D-ribulose 5-phosphate = (2S)-2-hydroxy-3-oxobutyl phosphate + formate + H(+) [RHEA:18457]

Sub-pathway: riboflavin from 2-hydroxy-3-oxobutyl phosphate and 5-amino-6-(D-ribitylamino)uracil
Step 1 of 2: 6,7-dimethyl-8-ribityllumazine synthase (EC 2.5.1.78). Genes: L198_04349 (A0A1E3J714)
  (2S)-2-hydroxy-3-oxobutyl phosphate + 5-amino-6-(D-ribitylamino)uracil = 6,7-dimethyl-8-(1-D-ribityl)lumazine + phosphate + 2 H2O + H(+) [RHEA:26152]
